One subsystem of 16bestgem Ectocarpus fasciculatus MALE, a genome-scale metabolic model of Ectocarpus fasciculatus: 4 reactions and 8 genes.

- 2 monodehydroascorbate radical + NADH -> H+ + 2 L-ascorbate + NAD+ in the cytosol. NADH:monodehydroascorbate oxidoreductase, encoded by (E_fasciculatus_M_contig216_7214_1) or (E_fasciculatus_M_contig56_14870_1) or (E_fasciculatus_M_contig216_7215_1) or (E_fasciculatus_M_contig216_7214_1 and E_fasciculatus_M_contig216_7215_1) or (E_fasciculatus_M_contig56_14870_1 and E_fasciculatus_M_contig216_7214_1 and E_fasciculatus_M_contig216_7215_1).
- an oxidized electron carrier + 2 L-ascorbate + 2 H+ -> a reduced two electron carrier + 2 monodehydroascorbate radical in the cytosol. ascorbate oxidase, no gene assigned.
- 2 monodehydroascorbate radical -> L-ascorbate + dehydroascorbate + 2 H+ in the cytosol. rxn02280, no gene assigned.
- dehydroascorbate + 2 glutathione -> L-ascorbate + glutathione disulfide in the cytosol. Glutathione:dehydroascorbate oxidoreductase, encoded by (E_fasciculatus_M_contig103_911_1) or (E_fasciculatus_M_contig32_10718_1) or (E_fasciculatus_M_contig80_17800_1) or (E_fasciculatus_M_contig11_1318_1) or (E_fasciculatus_M_contig40_12551_1).

Subsystem: ascorbate recycling (cytosolic)